L-isoleucine biosynthesis in Gilliamella apicola

Class: Amino-acid biosynthesis. Proteins placed by automatic annotation (unreviewed entries).

Sub-pathway: 2-oxobutanoate from L-threonine
Step 1 of 1: threonine ammonia-lyase (EC 4.3.1.19). Genes: ilvA (DKK70_11710, A0A2V4EL46)
  L-threonine = 2-oxobutanoate + NH4(+) [RHEA:22108]

Sub-pathway: L-isoleucine from 2-oxobutanoate
Step 1 of 4: acetolactate synthase (EC 2.2.1.6). Genes: DKK70_06310 (A0A2V4E2L1), DKK70_11690 (A0A2V4E4G3), DKK70_06305 (A0A2V4E8R5)
  2 pyruvate + H(+) = (2S)-2-acetolactate + CO2 [RHEA:25249]
Step 2 of 4: ketol-acid reductoisomerase (NADP(+)) (EC 1.1.1.86); ketol-acid reductoisomerase [NAD(P)(+)] (EC 1.1.1.383). Genes: ilvC (DKK70_11535, A0A2V4E166)
  (2R)-2,3-dihydroxy-3-methylbutanoate + NADP(+) = (2S)-2-acetolactate + NADPH + H(+) [RHEA:22068]
  (2R,3R)-2,3-dihydroxy-3-methylpentanoate + NADP(+) = (S)-2-ethyl-2-hydroxy-3-oxobutanoate + NADPH + H(+) [RHEA:13493]
Step 3 of 4: dihydroxy-acid dehydratase (EC 4.2.1.9). Genes: ilvD (DKK70_11705, A0A2V4EA35)
  (2R)-2,3-dihydroxy-3-methylbutanoate = 3-methyl-2-oxobutanoate + H2O [RHEA:24809]
  (2R,3R)-2,3-dihydroxy-3-methylpentanoate = (S)-3-methyl-2-oxopentanoate + H2O [RHEA:27694]
Step 4 of 4: branched-chain-amino-acid transaminase (EC 2.6.1.42). Genes: ilvE (DKK70_11700, A0A2V4E344)
  L-isoleucine + 2-oxoglutarate = (S)-3-methyl-2-oxopentanoate + L-glutamate [RHEA:24801]
  L-leucine + 2-oxoglutarate = 4-methyl-2-oxopentanoate + L-glutamate [RHEA:18321]
  L-valine + 2-oxoglutarate = 3-methyl-2-oxobutanoate + L-glutamate [RHEA:24813]
